Pathway: Metabolism of xenobiotics by cytochrome P450 - Leptopilina heterotoma
KEGG pathway lht00980
Organism: Leptopilina heterotoma (Eukaryotes > Animals > Insects > Hymenoptera)
Projected from a reference pathway through KEGG orthologs, so not all of it need apply to this organism.
Only part of this genome's gene assignments is listed here.
Class: Metabolism > Xenobiotics biodegradation and metabolism

Reactions:
(1R,2S)-Naphthalene 1,2-oxide => (1R)-Hydroxy-(2R)-glutathionyl-1,2-dihydronaphthalene. (1R,2S)-Naphthalene 1,2-oxide + Glutathione <=> (1R)-Hydroxy-(2R)-glutathionyl-1,2-dihydronaphthalene (R07002, EC 2.5.1.18). Catalysed by glutathione S-transferase: 122499060, 122500487, 122504578, 122509000, 122510877, Mgstl (122511541); prostaglandin-H2 D-isomerase / glutathione transferase: 122505623, 122506126, GstS1 (122509115).
1,2-Dihydronaphthalene-1,2-diol => Naphthalene-1,2-diol. 1,2-Dihydronaphthalene-1,2-diol + NADP+ <=> Naphthalene-1,2-diol + NADPH + H+ (R07015, EC 1.3.1.20). Catalysed by dihydrodiol dehydrogenase / D-xylose 1-dehydrogenase (NADP): 122499025.
(1S,2R)-Naphthalene 1,2-oxide => (1R)-Glutathionyl-(2R)-hydroxy-1,2-dihydronaphthalene. (1S,2R)-Naphthalene 1,2-oxide + Glutathione <=> (1R)-Glutathionyl-(2R)-hydroxy-1,2-dihydronaphthalene (R07003, EC 2.5.1.18). Catalysed by glutathione S-transferase: 122499060, 122500487, 122504578, 122509000, 122510877, Mgstl; prostaglandin-H2 D-isomerase / glutathione transferase: 122505623, 122506126, GstS1.
(1S,2R)-Naphthalene 1,2-oxide => (1S)-Hydroxy-(2S)-glutathionyl-1,2-dihydronaphthalene. (1S,2R)-Naphthalene 1,2-oxide + Glutathione <=> (1S)-Hydroxy-(2S)-glutathionyl-1,2-dihydronaphthalene (R07004, EC 2.5.1.18). Catalysed by glutathione S-transferase: 122499060, 122500487, 122504578, 122509000, 122510877, Mgstl; prostaglandin-H2 D-isomerase / glutathione transferase: 122505623, 122506126, GstS1.
1-Nitronaphthalene-7,8-oxide => 1-Nitro-7-hydroxy-8-glutathionyl-7,8-dihydronaphthalene. 1-Nitronaphthalene-7,8-oxide + Glutathione <=> 1-Nitro-7-hydroxy-8-glutathionyl-7,8-dihydronaphthalene (R07023, EC 2.5.1.18). Catalysed by glutathione S-transferase: 122499060, 122500487, 122504578, 122509000, 122510877, Mgstl; prostaglandin-H2 D-isomerase / glutathione transferase: 122505623, 122506126, GstS1.
1-Nitronaphthalene-7,8-oxide => 1-Nitro-7-glutathionyl-8-hydroxy-7,8-dihydronaphthalene. 1-Nitronaphthalene-7,8-oxide + Glutathione <=> 1-Nitro-7-glutathionyl-8-hydroxy-7,8-dihydronaphthalene (R07024, EC 2.5.1.18). Catalysed by glutathione S-transferase: 122499060, 122500487, 122504578, 122509000, 122510877, Mgstl; prostaglandin-H2 D-isomerase / glutathione transferase: 122505623, 122506126, GstS1.
1-Nitronaphthalene-5,6-oxide => 1-Nitro-5-hydroxy-6-glutathionyl-5,6-dihydronaphthalene. 1-Nitronaphthalene-5,6-oxide + Glutathione <=> 1-Nitro-5-hydroxy-6-glutathionyl-5,6-dihydronaphthalene (R07025, EC 2.5.1.18). Catalysed by glutathione S-transferase: 122499060, 122500487, 122504578, 122509000, 122510877, Mgstl; prostaglandin-H2 D-isomerase / glutathione transferase: 122505623, 122506126, GstS1.
1-Nitronaphthalene-5,6-oxide => 1-Nitro-5-glutathionyl-6-hydroxy-5,6-dihydronaphthalene. 1-Nitronaphthalene-5,6-oxide + Glutathione <=> 1-Nitro-5-glutathionyl-6-hydroxy-5,6-dihydronaphthalene (R07026, EC 2.5.1.18). Catalysed by glutathione S-transferase: 122499060, 122500487, 122504578, 122509000, 122510877, Mgstl; prostaglandin-H2 D-isomerase / glutathione transferase: 122505623, 122506126, GstS1.
Bromobenzene-3,4-oxide => 3,4-Dihydro-3-hydroxy-4-S-glutathionyl bromobenzene. Bromobenzene-3,4-oxide + Glutathione <=> 3,4-Dihydro-3-hydroxy-4-S-glutathionyl bromobenzene (R07069, EC 2.5.1.18). Catalysed by glutathione S-transferase: 122499060, 122500487, 122504578, 122509000, 122510877, Mgstl; prostaglandin-H2 D-isomerase / glutathione transferase: 122505623, 122506126, GstS1.
Bromobenzene-2,3-oxide => 2,3-Dihydro-2-S-glutathionyl-3-hydroxy bromobenzene. Bromobenzene-2,3-oxide + Glutathione <=> 2,3-Dihydro-2-S-glutathionyl-3-hydroxy bromobenzene (R07070, EC 2.5.1.18). Catalysed by glutathione S-transferase: 122499060, 122500487, 122504578, 122509000, 122510877, Mgstl; prostaglandin-H2 D-isomerase / glutathione transferase: 122505623, 122506126, GstS1.
Benzo[a]pyrene-7,8-dihydrodiol => 7,8-Dihydro-7-hydroxy-8-S-glutathionyl-benzo[a]pyrene. Benzo[a]pyrene-7,8-dihydrodiol + Glutathione <=> 7,8-Dihydro-7-hydroxy-8-S-glutathionyl-benzo[a]pyrene + H2O (R07084, EC 2.5.1.18). Catalysed by glutathione S-transferase: 122499060, 122500487, 122504578, 122509000, 122510877, Mgstl; prostaglandin-H2 D-isomerase / glutathione transferase: 122505623, 122506126, GstS1.
Benzo[a]pyrene-4,5-oxide => 4,5-Dihydro-4-hydroxy-5-S-glutathionyl-benzo[a]pyrene. Benzo[a]pyrene-4,5-oxide + Glutathione <=> 4,5-Dihydro-4-hydroxy-5-S-glutathionyl-benzo[a]pyrene (R07083, EC 2.5.1.18). Catalysed by glutathione S-transferase: 122499060, 122500487, 122504578, 122509000, 122510877, Mgstl; prostaglandin-H2 D-isomerase / glutathione transferase: 122505623, 122506126, GstS1.
2,2-Dichloroacetaldehyde => S-(2,2-Dichloro-1-hydroxy)ethyl glutathione. 2,2-Dichloroacetaldehyde + Glutathione <=> S-(2,2-Dichloro-1-hydroxy)ethyl glutathione (R07091, EC 2.5.1.18). Catalysed by glutathione S-transferase: 122499060, 122500487, 122504578, 122509000, 122510877, Mgstl; prostaglandin-H2 D-isomerase / glutathione transferase: 122505623, 122506126, GstS1.
1,1-Dichloroethylene epoxide => 2-(S-Glutathionyl)acetyl chloride. 1,1-Dichloroethylene epoxide + Glutathione <=> 2-(S-Glutathionyl)acetyl chloride + Hydrochloric acid (R07092, EC 2.5.1.18). Catalysed by glutathione S-transferase: 122499060, 122500487, 122504578, 122509000, 122510877, Mgstl; prostaglandin-H2 D-isomerase / glutathione transferase: 122505623, 122506126, GstS1.
2-(S-Glutathionyl)acetyl chloride => 2-(S-Glutathionyl)acetyl glutathione. 2-(S-Glutathionyl)acetyl chloride + Glutathione <=> 2-(S-Glutathionyl)acetyl glutathione + Hydrochloric acid (R07094, EC 2.5.1.18). Catalysed by glutathione S-transferase: 122499060, 122500487, 122504578, 122509000, 122510877, Mgstl; prostaglandin-H2 D-isomerase / glutathione transferase: 122505623, 122506126, GstS1.
Chloroacetyl chloride => S-(2-Chloroacetyl)glutathione. Chloroacetyl chloride + Glutathione <=> S-(2-Chloroacetyl)glutathione + Hydrochloric acid (R07093, EC 2.5.1.18). Catalysed by glutathione S-transferase: 122499060, 122500487, 122504578, 122509000, 122510877, Mgstl; prostaglandin-H2 D-isomerase / glutathione transferase: 122505623, 122506126, GstS1.
Chloral hydrate => Trichloroacetate. Chloral hydrate + NAD+ <=> Trichloroacetate + NADH + H+ (R07104, EC 1.2.1.5). Catalysed by aldehyde dehydrogenase (NAD(P)+): Aldh-III (122504639).
Chloral hydrate => Trichloroethanol. Chloral hydrate + NADH + H+ <=> Trichloroethanol + NAD+ + H2O (R07105, EC 1.1.1.1). Catalysed by S-(hydroxymethyl)glutathione dehydrogenase / alcohol dehydrogenase: 122499286, 122502290, 122502352, 122511198.
Trichloroethanol <=> Trichloroethanol glucuronide. Trichloroethanol + UDP-glucuronate <=> Trichloroethanol glucuronide + UDP (R07106, EC 2.4.1.17). Catalysed by glucuronosyltransferase: 122498096, 122498169, 122501946, 122501951, 122501952, 122501953, 122501957.
Trichloroethene => S-(1,2-Dichlorovinyl)glutathione. Trichloroethene + Glutathione <=> S-(1,2-Dichlorovinyl)glutathione + Hydrochloric acid (R07100, EC 2.5.1.18). Catalysed by glutathione S-transferase: 122499060, 122500487, 122504578, 122509000, 122510877, Mgstl; prostaglandin-H2 D-isomerase / glutathione transferase: 122505623, 122506126, GstS1.
2-Bromoacetaldehyde => S-(Formylmethyl)glutathione. 2-Bromoacetaldehyde + Glutathione <=> S-(Formylmethyl)glutathione + Hydrobromic acid (R07116, EC 2.5.1.18). Catalysed by glutathione S-transferase: 122499060, 122500487, 122504578, 122509000, 122510877, Mgstl; prostaglandin-H2 D-isomerase / glutathione transferase: 122505623, 122506126, GstS1.
1,2-Dibromoethane => Glutathione episulfonium ion. 1,2-Dibromoethane + Glutathione + H+ <=> Glutathione episulfonium ion + 2 Hydrobromic acid (R07113, EC 2.5.1.18). Catalysed by glutathione S-transferase: 122499060, 122500487, 122504578, 122509000, 122510877, Mgstl; prostaglandin-H2 D-isomerase / glutathione transferase: 122505623, 122506126, GstS1.
Aflatoxin B1-exo-8,9-epoxide => Aflatoxin B1exo-8,9-epoxide-GSH. Aflatoxin B1-exo-8,9-epoxide + Glutathione <=> Aflatoxin B1exo-8,9-epoxide-GSH (R09409, EC 2.5.1.18). Catalysed by glutathione S-transferase: 122499060, 122500487, 122504578, 122509000, 122510877, Mgstl; prostaglandin-H2 D-isomerase / glutathione transferase: 122505623, 122506126, GstS1.
Links 4-(Methylnitrosamino)-1-(3-pyridyl)-1-butanol and 4-(Methylnitrosamino)-1-(3-pyridyl)-1-butanol glucuronide. 4-(Methylnitrosamino)-1-(3-pyridyl)-1-butanol + UDP-glucuronate <=> 4-(Methylnitrosamino)-1-(3-pyridyl)-1-butanol glucuronide + UDP (R09426, EC 2.4.1.17). Catalysed by glucuronosyltransferase: 122498096, 122498169, 122501946, 122501951, 122501952, 122501953, 122501957.
Links 4-(Methylnitrosamino)-1-(3-pyridyl)-1-butanol and NNAL-N-glucuronide. 4-(Methylnitrosamino)-1-(3-pyridyl)-1-butanol + UDP-glucuronate <=> NNAL-N-glucuronide + UDP (R09427, EC 2.4.1.17). Catalysed by glucuronosyltransferase: 122498096, 122498169, 122501946, 122501951, 122501952, 122501953, 122501957.
